Pathway: Chloroalkane and chloroalkene degradation - Longicatena caecimuris
KEGG pathway lcg00625
Organism: Longicatena caecimuris (Prokaryotes > Bacteria > other Bacillota > Longicatena)
The steps and any description are KEGG's general ones. This genome's genes are matched to them by orthology.
Class: Metabolism > Xenobiotics biodegradation and metabolism

Reactions
Chloroacetaldehyde => Chloroacetic acid. Chloroacetaldehyde + NAD+ + H2O <=> Chloroacetic acid + NADH + H+ (R05286, EC 1.2.1.3). Catalysed by aldehyde dehydrogenase (NAD+): L3BBH23_18570.
Chloroacetic acid => Glycolate. Chloroacetic acid + H2O <=> Glycolate + Hydrochloric acid (R05287, EC 3.8.1.2). Catalysed by 2-haloacid dehalogenase: yfnB (L3BBH23_06490).
trans-3-Chloroallyl aldehyde => trans-3-Chloroacrylic acid. trans-3-Chloroallyl aldehyde + H2O <=> trans-3-Chloroacrylic acid + 2 H+ (R05237, EC 1.2.1.3). Catalysed by aldehyde dehydrogenase (NAD+): L3BBH23_18570.
cis-3-Chloroallyl aldehyde => cis-3-Chloroacrylic acid. cis-3-Chloroallyl aldehyde + H2O <=> cis-3-Chloroacrylic acid + 2 H+ (R05238, EC 1.2.1.3). Catalysed by aldehyde dehydrogenase (NAD+): L3BBH23_18570.
